CTP biosynthesis via salvage pathway in Anhinga rufa

Class: Pyrimidine metabolism. Proteins placed by automatic annotation (unreviewed entries).

Sub-pathway: CTP from cytidine
Step 1 of 3: uridine/cytidine kinase (EC 2.7.1.48). Genes: Uck1 (ANHRUF_R08934, A0A7L3GTG5), Uckl1_3 (ANHRUF_R08066, A0A7L3GV57)
  uridine + ATP = UMP + ADP + H(+) [RHEA:16825]
  cytidine + ATP = CMP + ADP + H(+) [RHEA:24674]
